PGD: predicted functional interactions
Reactome functional interaction network. Organism: Homo sapiens.

PGD has a predicted functional interaction (classifier score) with EEF2 (0.90), G6PD (0.96), IDH1 (0.88), LDHB (0.88), MDH1 (0.88), PGK1 (0.90), RPE (0.89), RPEL1 (0.89), TALDO1 (0.99), TKT (0.93).